MapMan bin: Cytoskeleton organisation > microfilament network > actin polymerisation > actin capping protein heterodimer
Species: Lupinus albus
Database: MapMan bin assignment (PLAZA 5.0)
Identifier: 20.2.2.7
Parent bin: Cytoskeleton organisation > microfilament network > actin polymerisation
Child terms with annotated genes: Cytoskeleton organisation > microfilament network > actin polymerisation > actin capping protein heterodimer > component alpha (1); Cytoskeleton organisation > microfilament network > actin polymerisation > actin capping protein heterodimer > component beta (2)

Cytoskeleton organisation > microfilament network > actin polymerisation > actin capping protein heterodimer > component alpha (1):
Lalb_Chr15g0077351

Cytoskeleton organisation > microfilament network > actin polymerisation > actin capping protein heterodimer > component beta (2):
- Lalb_Chr06g0161811
- Lalb_Chr21g0305631
